Organism: Saccharum spontaneum
Source: MapMan bin assignment (PLAZA 5.0)

Genes assigned to this bin (7):
Sspon.04G0003870-1A Sspon.04G0003870-1P Sspon.04G0003870-2B Sspon.04G0003870-2P Sspon.04G0003870-3C Sspon.04G0003870-4D Sspon.08G0027260-2D

MapMan bin: Cellular respiration > pyruvate oxidation > mitochondrial pyruvate dehydrogenase complex > component E1 heterodimer > subunit alpha
Identifier: 2.2.1.1.1
Parent bin: Cellular respiration > pyruvate oxidation > mitochondrial pyruvate dehydrogenase complex > component E1 heterodimer
